Organism: Deefgea piscis. Proteins placed by automatic annotation (unreviewed entries).

Other members. Genes: HQN60_13965 (A0A6M8SUD9)

Pathway: lacto-N-neotetraose biosynthesis (glycan metabolism) in Deefgea piscis.
